# Monobactam biosynthesis - Thiovibrio sp. Mzg5
KEGG pathway thiv00261
Organism: Thiovibrio sp. Mzg5
Genes are placed on KEGG's reference pathway by orthology. The organism may not use every step.
Only part of this genome's gene assignments is listed here.
Class: Metabolism > Biosynthesis of other secondary metabolites

Monobactams are beta-lactam antibiotics containing a monocyclic beta-lactam nucleus, which is structurally different from penicillin and cephalosporin core structures with another fused ring. This diagram shows biosynthesis of nocardicin A, a naturally occurring monobactam, via the pentapeptide formed by condensation of L-4-hydroxyphenylglycine (L-pHPG), L-arginine and L-serine. Other naturally occurring monobactams are also shown but the biosynthetic pathway is not yet fully characterized. Sulfazecin and other 3-aminomonobactamic acid derivatives are derived from serine or threonine, and tabtoxinine-beta-lactam is a phytotoxin. Aztreonam, a synthetic monobactam originally isolated as SQ 26,180 from Chromobacterium violaceum, is the first clinically used monobactam.

Reactions:
  (2S,4S)-4-Hydroxy-2,3,4,5-tetrahydrodipicolinate => 2,3,4,5-Tetrahydrodipicolinate. 2,3,4,5-Tetrahydrodipicolinate + NAD+ + H2O <=> (2S,4S)-4-Hydroxy-2,3,4,5-tetrahydrodipicolinate + NADH + H+ (R04198, EC 1.17.1.8). Catalysed by 4-hydroxy-tetrahydrodipicolinate reductase: dapB1 (MDB5_21670).
  (2S,4S)-4-Hydroxy-2,3,4,5-tetrahydrodipicolinate => 2,3,4,5-Tetrahydrodipicolinate. 2,3,4,5-Tetrahydrodipicolinate + NADP+ + H2O <=> (2S,4S)-4-Hydroxy-2,3,4,5-tetrahydrodipicolinate + NADPH + H+ (R04199, EC 1.17.1.8). Catalysed by 4-hydroxy-tetrahydrodipicolinate reductase: dapB1.
